One subsystem of KBase model GCF_000340865.1, a genome-scale metabolic model of Candidatus Kinetoplastidibacterium stringomonadis TCC290E: 11 reactions and 4 genes.
The model file names no subsystems; reactions are grouped by the subsystem or pathway that their identifiers have in BiGG, VMH, KEGG or MetaCyc, so a group may be only a fragment of its pathway.

reaction | equation | compartment | EC | gene rule | PMID
phosphate ABC transporter permease protein | PPi [cytosol] + H+ [cytosol] => PPi [extracellular space] + H+ [extracellular space] | several | - | CONE_RS00665 | -
cytochrome oxidase bo3 (ubiquinol-8: 2.5 protons) | 0.5 O2 [cytosol] + 2.5 H+ [cytosol] + Ubiquinol-8 [cytosol] => H2O [cytosol] + 2.5 H+ [extracellular space] + Ubiquinone-8 [cytosol] | several | - | (CONE_RS03235 and CONE_RS03240) or CONE_RS03230 | -
Mg2+-importing ATPase | H2O [cytosol] + ATP [cytosol] + Mg [extracellular space] => ADP [cytosol] + Phosphate [cytosol] + H+ [cytosol] + Mg [cytosol] | several | 3.6.3.2, 7.2.2.m | - | -
Inorganic phosphate transporter | Phosphate [extracellular space] + H+ [extracellular space] <=> Phosphate [cytosol] + H+ [cytosol] | several | 2.A.20.-.- | CONE_RS00665 | -
O2 transport via diffusion | O2 [extracellular space] <=> O2 [cytosol] | several | - | - | -
CO2 transporter via diffusion | CO2 [extracellular space] <=> CO2 [cytosol] | several | - | - | -
sulfate transport in via proton symport | Sulfate [extracellular space] + H+ [extracellular space] => Sulfate [cytosol] + H+ [cytosol] | several | 2.A.53.-.- | - | -
Nitrogen exchange, diffusion | N2 [cytosol] => N2 [extracellular space] | several | - | - | -
cobalt transport in/out via permease (no H+) | Co2+ [extracellular space] => Co2+ [cytosol] | several | - | - | -
Ammonia transport via diffusion | NH3 [extracellular space] => NH3 [cytosol] | several | - | - | -
chlorideion transport out via diffusion | Cl- [extracellular space] => Cl- [cytosol] | several | - | - | -

Genes: CONE_RS00665, CONE_RS03235, CONE_RS03240, CONE_RS03230

Subsystem: Transport